Archaella in Natrialba magadii ATCC 43099

Genome GCF_000025625.1 (Euryarchaeota); 10 of 14 orthologous groups present.

- ArlA, Archaellin (archaeal flagellin) ArlA/FlaB (COG1681): NMAG_RS13790 (WP_004267190.1, 201 aa), NMAG_RS13795 (WP_004267189.1, 259 aa), NMAG_RS13805 (WP_004267187.1, 261 aa), NMAG_RS22675 (WP_012996744.1, 395 aa)
- ArlJ, Archaellum membrane component ArlJ/FlaJ (COG1955): NMAG_RS13825 (WP_004267183.1, 574 aa), NMAG_RS15150 (WP_004214560.1, 684 aa)
- ArlH, Archaellum ATP-binding component ArlH/FlaH (COG2874): NMAG_RS13840 (WP_004267179.1, 252 aa)
- ArlD, Archaellum component ArlD/ArlE/FlaD/FlaE (COG3351): NMAG_RS13820 (WP_004267184.1, 482 aa), NMAG_RS13835 (WP_004267180.1, 811 aa)
- ArlF, Archaellum component ArlF, ArlF/FlaF/FlaG flagellin family (COG3353): NMAG_RS13810 (WP_004267186.1, 173 aa)
- ArlG, Archaellum component ArlG, ArlG/FlaF/FlaG flagellin family (COG3354): NMAG_RS13815 (WP_004267185.1, 161 aa)
- AbfR1, Transcriptional regulator of archaellar biosynthesis/biofilm formation AfbR (COG3355): NMAG_RS02995 (WP_004216377.1, 292 aa), NMAG_RS07990 (WP_004215747.1, 125 aa), NMAG_RS17560 (WP_004266937.1, 133 aa), NMAG_RS18825 (WP_012996929.1, 122 aa)
- ArnR, Transcriptional regulator of archaellar expression ArnR (COG4742): NMAG_RS05715 (WP_004217080.1, 269 aa), NMAG_RS06795 (WP_004268135.1, 268 aa), NMAG_RS10350 (WP_012996640.1, 183 aa), NMAG_RS10665 (WP_004267244.1, 253 aa), NMAG_RS16820 (WP_004267785.1, 422 aa), NMAG_RS19595 (WP_004216128.1, 151 aa), NMAG_RS19665 (WP_004216144.1, 116 aa)
- CheF, Archaeal chemotaxis protein CheF (COG2469): NMAG_RS13780 (WP_004267192.1, 287 aa), NMAG_RS13850 (WP_004267177.1, 294 aa)
- TbsP, Regulator of haloarchaeal motility, adhesion and cell morphology (COG6084): NMAG_RS15995 (WP_004215918.1, 272 aa)
Not found in this genome: ArlC (COG3352), ArlK (COG6082), ArlX (COG6090), EarA (COG3373)
